NAD biosynthesis in Mannheimia haemolytica M42548

Genome GCF_000376645.1 (Gammaproteobacteria); 4 of 9 orthologous groups present.

- NadB, Aspartate oxidase (COG0029; EC 1.4.3.16): MHH_RS20940 (WP_006250194.1, 528 aa)
  L-aspartate + O2 = iminosuccinate + H2O2
- PncB, Nicotinate phosphoribosyltransferase (COG1488; EC 6.3.4.21): MHH_RS23740 (WP_006253323.1, 492 aa)
  5-phospho-alpha-D-ribose 1-diphosphate + nicotinate + ATP + H2O = nicotinate beta-D-ribonucleotide + ADP + phosphate + diphosphate
- NadR, Nicotinamide mononucleotide adenylyltransferase (COG1056; EC 2.7.7.1): MHH_RS18720 (WP_006253718.1, 424 aa)
  beta-nicotinamide D-ribonucleotide + ATP + H(+) = diphosphate + NAD(+)
- NadR3, Ribosylnicotinamide kinase (COG3172; EC 2.7.1.22): MHH_RS18720 (WP_006253718.1, 424 aa)
  beta-nicotinamide D-riboside + ATP = beta-nicotinamide D-ribonucleotide + ADP + H(+)
Not found in this genome: NadA (COG0379), NadC (COG0157), NadD (COG1057), NadE (COG0171), PncC (COG1546)
